Pentose phosphate pathway in Aliidiomarina halalkaliphila

Class: Carbohydrate degradation. Proteins placed by automatic annotation (unreviewed entries).

Sub-pathway: D-ribose 5-phosphate from D-ribulose 5-phosphate (non-oxidative stage)
Step 1 of 1: ribose-5-phosphate isomerase (EC 5.3.1.6). Genes: rpiA (FM042_10525, A0A552WZB4)
  aldehydo-D-ribose 5-phosphate = D-ribulose 5-phosphate [RHEA:14657]
